UDP-alpha-D-xylose biosynthesis in Trichinella murrelli

Class: Nucleotide-sugar biosynthesis. Proteins placed by automatic annotation (unreviewed entries).

Sub-pathway: UDP-alpha-D-xylose from UDP-alpha-D-glucuronate
Step 1 of 1: UDP-glucuronate decarboxylase (EC 4.1.1.35). Genes: UXS1 (T05_15347, A0A0V0U019)
  UDP-alpha-D-glucuronate + H(+) = UDP-alpha-D-xylose + CO2 [RHEA:23916]
